Organism: Tarenaya hassleriana
Source: MapMan bin assignment (PLAZA 5.0)

Genes assigned to this bin (8):
THA.LOC104801035, THA.LOC104801038, THA.LOC104802679, THA.LOC104816025, THA.LOC104818957, THA.LOC104821771, THA.LOC104826114, THA.LOC104826116

MapMan bin: Cell cycle organisation > cytokinesis > cell-plate formation > SNARE cell-plate vesicle fusion complex > R-SNARE component VAMP721/VAMP722
Identifier: 13.4.2.3.4
Parent bin: Cell cycle organisation > cytokinesis > cell-plate formation > SNARE cell-plate vesicle fusion complex
